EMBL GEMs Streptomyces wuyuanensis CGMCC 4 7042: Threonine and Lysine Metabolism
Organism: Streptomyces wuyuanensis CGMCC 4 7042
14 reactions and 21 genes.
The model file names no subsystems; reactions are grouped by the subsystem or pathway that their identifiers have in BiGG, VMH, KEGG or MetaCyc, so a group may be only a fragment of its pathway.

1. Aspartate kinase (ASPK), EC 2.7.2.4
   L-Aspartate + ATP ⇌ 4-Phospho-L-aspartate + ADP  (cytosol)
   Genes: BLT82_RS11765 [WP_093653854_1]

2. Aspartate-semialdehyde dehydrogenase (ASAD), EC 1.2.1.11
   L-Aspartate 4-semialdehyde + NADP+ + Phosphate ⇌ 4-Phospho-L-aspartate + H+ + NADPH  (cytosol)
   Genes: BLT82_RS11770 [WP_093653855_1] or BLT82_RS12520 [WP_093654009_1]

3. L-allo-threonine dehydrogenase (ATHRDHr), EC 1.1.1.381
   L-Allo-threonine + NADP+ ⇌ L-2-Amino-3-oxobutanoate + H+ + NADPH  (cytosol)
   Genes: BLT82_RS32845 [WP_093661548_1]

4. Homoserine dehydrogenase (NADPH) (HSDy), EC 1.1.1.3
   L-Homoserine + NADP+ ⇌ L-Aspartate 4-semialdehyde + H+ + NADPH  (cytosol)
   Genes: WP_093662503.1

5. Dihydrodipicolinate synthase (DHDPS)
   L-Aspartate 4-semialdehyde + Pyruvate → 2,3-Dihydrodipicolinate + H+ + 2 H2O  (cytosol)
   Genes: BLT82_RS01075 [WP_093651845_1] or dapA [WP_093662455_1]

6. Dihydrodipicolinate reductase (NADPH) (DHDPRy), EC 1.3.1.26
   2,3-Dihydrodipicolinate + H+ + NADPH → NADP+ + 2,3,4,5-Tetrahydrodipicolinate  (cytosol)
   Genes: dapB [WP_093662445_1]

7. Tetrahydrodipicolinate succinylase (THDPS), EC 2.3.1.117
   H2O + Succinyl-CoA + 2,3,4,5-Tetrahydrodipicolinate → CoA + N-Succinyl-2-L-amino-6-oxoheptanedioate  (cytosol)
   Genes: dapD [WP_093653113_1]

8. Succinyldiaminopimelate transaminase (SDPTA), EC 2.6.1.17
   2-Oxoglutarate + N-Succinyl-LL-2,6-diaminoheptanedioate ⇌ L-Glutamate + N-Succinyl-2-L-amino-6-oxoheptanedioate  (cytosol)
   Genes: dapC [WP_093652686_1] or BLT82_RS11540 [WP_093653816_1]

9. Homoserine kinase (HSK), EC 2.7.1.39
   ATP + L-Homoserine → ADP + H+ + O-Phospho-L-homoserine  (cytosol)
   Genes: thrB [WP_093662489_1]

10. Threonine synthase (THRS), EC 4.2.3.1
   H2O + O-Phospho-L-homoserine → Phosphate + L-Threonine  (cytosol)
   Genes: WP_093661235.1 or thrC [WP_093662487_1]

11. Succinyl-diaminopimelate desuccinylase (SDPDS), EC 3.5.1.18
   H2O + N-Succinyl-LL-2,6-diaminoheptanedioate → LL-2,6-Diaminoheptanedioate + Succinate  (cytosol)
   Genes: dapE [WP_093652489_1] or BLT82_RS27990 [WP_093659852_1]

12. Diaminopimelate epimerase (DAPE), EC 5.1.1.7
   LL-2,6-Diaminoheptanedioate ⇌ Meso-2,6-Diaminoheptanedioate  (cytosol)
   Genes: dapF [WP_093651700_1]

13. Diaminopimelate decarboxylase (DAPDC), EC 4.1.1.20
   Meso-2,6-Diaminoheptanedioate + H+ → CO2 + L-Lysine  (cytosol)
   Genes: BLT82_RS06920 [WP_093652945_1] or BLT82_RS17510 [WP_093655838_1] or lysA [WP_093662485_1]

14. Lysine decarboxylase (LYSDC), EC 4.1.1.18
   H+ + L-Lysine → 1,5-Diaminopentane + CO2  (cytosol)
   Genes: WP_093652923.1